EMBL GEMs Micrococcus terreus CGMCC 1 7054: Membrane Lipid Metabolism
Organism: Micrococcus terreus CGMCC 1 7054
47 reactions and 16 genes.
The model file names no subsystems; reactions are grouped by the subsystem or pathway that their identifiers have in BiGG, VMH, KEGG or MetaCyc, so a group may be only a fragment of its pathway.

- Butanoyl-CoA + FAD <=> Crotonoyl-CoA + FADH2 in the cytosol. Acyl-CoA dehydrogenase (butanoyl-CoA) (EC 1.3.99.3), encoded by WP_091695652.1.
- (S)-3-Hydroxybutanoyl-CoA <=> Crotonoyl-CoA + H2O in the cytosol. 3-hydroxyacyl-CoA dehydratase (3-hydroxybutanoyl-CoA) (EC 4.2.1.55), encoded by WP_091696308.1 or WP_091697474.1 or WP_091697642.1 or WP_091697829.1 or WP_091699248.1.
- FAD + Hexanoyl-CoA (n-C6:0CoA) <=> FADH2 + Trans-Hex-2-enoyl-CoA in the cytosol. Acyl-CoA dehydrogenase (hexanoyl-CoA) (EC 1.3.99.3), encoded by WP_091695652.1.
- (S)-3-Hydroxyhexanoyl-CoA <=> H2O + Trans-Hex-2-enoyl-CoA in the cytosol. 3-hydroxyacyl-CoA dehydratase (3-hydroxyhexanoyl-CoA) (EC 4.2.1.74), encoded by WP_091696308.1 or WP_091697474.1 or WP_091697642.1 or WP_091697829.1 or WP_091699248.1.
- FAD + Octanoyl-CoA (n-C8:0CoA) <=> FADH2 + Trans-Oct-2-enoyl-CoA in the cytosol. Acyl-CoA dehydrogenase (octanoyl-CoA) (EC 1.3.99.3), no gene assigned.
- (S)-3-Hydroxyoctanoyl-CoA <=> H2O + Trans-Oct-2-enoyl-CoA in the cytosol. 3-hydroxyacyl-CoA dehydratase (3-hydroxyoctanoyl-CoA) (EC 4.2.1.74), encoded by WP_091696308.1 or WP_091697474.1 or WP_091697642.1 or WP_091697829.1 or WP_091699248.1.
- Dodecanoyl-CoA (n-C12:0CoA) + FAD => Trans-Dodec-2-enoyl-CoA + FADH2 in the cytosol. Acyl-CoA dehydrogenase (dodecanoyl-CoA) (EC 1.3.99.3), no gene assigned.
- (S)-3-Hydroxydodecanoyl-CoA <=> Trans-Dodec-2-enoyl-CoA + H2O in the cytosol. 3-hydroxyacyl-CoA dehydratase (3-hydroxydodecanoyl-CoA) (EC 4.2.1.74), encoded by WP_091696308.1 or WP_091697474.1 or WP_091697642.1 or WP_091697829.1 or WP_091699248.1.
- FAD + Tetradecanoyl-CoA (n-C14:0CoA) <=> FADH2 + Trans-Tetradec-2-enoyl-CoA in the cytosol. Acyl-CoA dehydrogenase (tetradecanoyl-CoA) (EC 1.3.99.3), no gene assigned.
- Tetradecenoyl-CoA (n-C14:1CoA) <=> Trans-Tetradec-2-enoyl-CoA in the cytosol. 3-cis-2-trans-enoyl-CoA isomerase (EC 5.3.3.8), encoded by WP_091696308.1 or WP_091697474.1 or WP_091697829.1 or WP_091699248.1.
- (S)-3-Hydroxytetradecanoyl-CoA <=> H2O + Trans-Tetradec-2-enoyl-CoA in the cytosol. 3-hydroxyacyl-CoA dehydratase (3-hydroxytetradecanoyl-CoA) (EC 4.2.1.74), encoded by WP_091696308.1 or WP_091697474.1 or WP_091697642.1 or WP_091697829.1 or WP_091699248.1.
- Hexadecenoyl-CoA (n-C16:1CoA) <=> Trans-Hexadec-2-enoyl-CoA in the cytosol. 3-cis-2-trans-enoyl-CoA isomerase (EC 5.3.3.8), encoded by WP_091696308.1 or WP_091697474.1 or WP_091697829.1 or WP_091699248.1.
- (S)-3-Hydroxyhexadecanoyl-CoA <=> H2O + Trans-Hexadec-2-enoyl-CoA in the cytosol. 3-hydroxyacyl-CoA dehydratase (3-hydroxyhexadecanoyl-CoA) (EC 4.2.1.74), encoded by WP_091696308.1 or WP_091697474.1 or WP_091697642.1 or WP_091697829.1 or WP_091699248.1.
- Octadecenoyl-CoA (n-C18:1CoA) <=> Trans-Octadec-2-enoyl-CoA in the cytosol. 3-cis-2-trans-enoyl-CoA isomerase (EC 5.3.3.8), encoded by WP_091696308.1 or WP_091697474.1 or WP_091697829.1 or WP_091699248.1.
- (S)-3-Hydroxyoctadecanoyl-CoA <=> H2O + Trans-Octadec-2-enoyl-CoA in the cytosol. 3-hydroxyacyl-CoA dehydratase (3-hydroxyoctadecanoyl-CoA) (EC 4.2.1.134), encoded by WP_091696308.1 or WP_091697474.1 or WP_091697829.1 or WP_091699248.1.
- 2 Acetyl-CoA <=> Acetoacetyl-CoA + CoA in the cytosol. Acetyl-CoA C-acetyltransferase (EC 2.3.1.9), encoded by WP_091694855.1 or WP_091695512.1 or WP_091696906.1.
- Acetoacetyl-CoA + H+ + NADH <=> (S)-3-Hydroxybutanoyl-CoA + NAD+ in the cytosol. 3-hydroxyacyl-CoA dehydrogenase (acetoacetyl-CoA) (EC 1.1.1.35), encoded by WP_091696308.1 or WP_091697831.1 or WP_091699618.1.
- (S)-3-Hydroxybutanoyl-CoA + NAD+ => Acetoacetyl-CoA + H+ + NADH in the cytosol. 3-hydroxyacyl-CoA dehydrogenase (acetoacetyl-CoA) (EC 1.1.1.35), encoded by WP_091696308.1 or WP_091696519.1.
- Acetoacetyl-CoA + CoA => 2 Acetyl-CoA in the cytosol. 3-ketoacyl-CoA thiolase (EC 2.3.1.9), encoded by WP_091696906.1.
- Acetyl-CoA + Butanoyl-CoA <=> 3-Oxohexanoyl-CoA + CoA in the cytosol. Acetyl-CoA C-acyltransferase (butanoyl-CoA) (r) (EC 2.3.1.9), encoded by WP_091696906.1.
- 3-Oxohexanoyl-CoA + H+ + NADH <=> (S)-3-Hydroxyhexanoyl-CoA + NAD+ in the cytosol. 3-hydroxyacyl-CoA dehydrogenase (3-oxohexanoyl-CoA) (EC 1.1.1.35), encoded by WP_091696308.1 or WP_091697831.1 or WP_091699618.1.
- (S)-3-Hydroxyhexanoyl-CoA + NAD+ => 3-Oxohexanoyl-CoA + H+ + NADH in the cytosol. 3-hydroxyacyl-CoA dehydrogenase (3-oxohexanoyl-CoA) (EC 1.1.1.35), encoded by WP_091696308.1 or WP_091696519.1.
- Acetyl-CoA + Hexanoyl-CoA (n-C6:0CoA) <=> 3-Oxooctanoyl-CoA + CoA in the cytosol. Acetyl-CoA C-acyltransferase (hexanoyl-CoA) (r) (EC 2.3.1.9), encoded by WP_091696906.1.
- 3-Oxooctanoyl-CoA + H+ + NADH <=> (S)-3-Hydroxyoctanoyl-CoA + NAD+ in the cytosol. 3-hydroxyacyl-CoA dehydrogenase (3-oxooctanoyl-CoA) (EC 1.1.1.35), encoded by WP_091696308.1 or WP_091697831.1 or WP_091699618.1.
- (S)-3-Hydroxyoctanoyl-CoA + NAD+ => 3-Oxooctanoyl-CoA + H+ + NADH in the cytosol. 3-hydroxyacyl-CoA dehydrogenase (3-oxooctanoyl-CoA) (EC 1.1.1.35), encoded by WP_091696308.1 or WP_091696519.1.
- Acetyl-CoA + Octanoyl-CoA (n-C8:0CoA) <=> 3-Oxodecanoyl-CoA + CoA in the cytosol. Acetyl-CoA C-acyltransferase (octanoyl-CoA) (r) (EC 2.3.1.9), encoded by WP_091696906.1.
- 3-Oxodecanoyl-CoA + H+ + NADH <=> (S)-3-Hydroxydecanoyl-CoA + NAD+ in the cytosol. 3-hydroxyacyl-CoA dehydrogenase (3-oxodecanoyl-CoA) (EC 1.1.1.35), encoded by WP_091696308.1 or WP_091697831.1 or WP_091699618.1.
- (S)-3-Hydroxydecanoyl-CoA <=> Trans-Dec-2-enoyl-CoA + H2O in the cytosol. 3-hydroxyacyl-CoA dehydratase (3-hydroxydecanoyl-CoA) (EC 4.2.1.74), encoded by WP_091696308.1 or WP_091697474.1 or WP_091697642.1 or WP_091697829.1 or WP_091699248.1.
- (S)-3-Hydroxydecanoyl-CoA + NAD+ => 3-Oxodecanoyl-CoA + H+ + NADH in the cytosol. 3-hydroxyacyl-CoA dehydrogenase (3-oxodecanoyl-CoA) (EC 1.1.1.35), encoded by WP_091696308.1 or WP_091696519.1.
- Acetyl-CoA + Dodecanoyl-CoA (n-C12:0CoA) <=> 3-Oxotetradecanoyl-CoA + CoA in the cytosol. Acetyl-CoA C-acyltransferase (dodecanoyl-CoA) (r) (EC 2.3.1.9), encoded by WP_091696906.1.
- 3-Oxotetradecanoyl-CoA + H+ + NADH <=> (S)-3-Hydroxytetradecanoyl-CoA + NAD+ in the cytosol. 3-hydroxyacyl-CoA dehydrogenase (3-oxotetradecanoyl-CoA) (EC 1.1.1.35), encoded by WP_091696308.1 or WP_091697831.1 or WP_091699618.1.
- (S)-3-Hydroxytetradecanoyl-CoA + NAD+ => 3-Oxotetradecanoyl-CoA + H+ + NADH in the cytosol. 3-hydroxyacyl-CoA dehydrogenase (3-oxotetradecanoyl-CoA) (EC 1.1.1.35), encoded by WP_091696308.1 or WP_091696519.1.
- Acetyl-CoA + Tetradecanoyl-CoA (n-C14:0CoA) <=> 3-Oxohexadecanoyl-CoA + CoA in the cytosol. Acetyl-CoA C-acyltransferase (tetradecanoyl-CoA) (r) (EC 2.3.1.9), encoded by WP_091696906.1.
- 3-Oxohexadecanoyl-CoA + H+ + NADH <=> (S)-3-Hydroxyhexadecanoyl-CoA + NAD+ in the cytosol. 3-hydroxyacyl-CoA dehydrogenase (3-oxohexadecanoyl-CoA) (EC 1.1.1.35), encoded by WP_091696308.1 or WP_091697831.1 or WP_091699618.1.
- (S)-3-Hydroxyhexadecanoyl-CoA + NAD+ => 3-Oxohexadecanoyl-CoA + H+ + NADH in the cytosol. 3-hydroxyacyl-CoA dehydrogenase (3-oxohexadecanoyl-CoA) (EC 1.1.1.35), encoded by WP_091696308.1 or WP_091696519.1.
- 3-Oxooctadecanoyl-CoA + CoA <=> Acetyl-CoA + Palmitoyl-CoA (n-C16:0CoA) in the cytosol. Acetyl-CoA acyltransferase (hexadecanoyl-CoA), (r), encoded by WP_091696906.1.
- Acetyl-CoA + ATP + Bicarbonate => ADP + H+ + Malonyl-CoA + Phosphate in the cytosol. Acetyl-CoA carboxylase (EC 6.4.1.2), no gene assigned.
- Acyl carrier protein + Malonyl-CoA <=> CoA + Malonyl-[acyl-carrier protein] in the cytosol. Malonyl-CoA-ACP transacylase (EC 2.3.1.86), encoded by WP_091694364.1.
- Acetyl-ACP + H+ + Malonyl-[acyl-carrier protein] => Acyl carrier protein + Acetoacetyl-ACP + CO2 in the cytosol. Beta-ketoacyl-ACP synthase (EC 2.3.1.86), encoded by WP_091694375.1.
- Acyl carrier protein + Acetyl-CoA <=> Acetyl-ACP + CoA in the cytosol. Acetyl-CoA ACP transacylase (EC 2.3.1.86), encoded by WP_091694372.1 and WP_091696363.1.
- Acetyl-CoA + H+ + Malonyl-[acyl-carrier protein] => Acetoacetyl-ACP + CO2 + CoA in the cytosol. Beta-ketoacyl-ACP synthase (2) (EC 2.3.1.180), encoded by WP_091696363.1.
- H+ + Malonyl-[acyl-carrier protein] => Acetyl-ACP + CO2 in the cytosol. Malonyl-ACP decarboxylase (EC 4.1.1.87), encoded by WP_091694375.1.
- 3-Oxododecanoyl-CoA + CoA => Acetyl-CoA + Decanoyl-CoA (n-C10:0CoA) in the cytosol. Acetyl-CoA C-acyltransferase (decanoyl-CoA) (r) (EC 2.3.1.9), encoded by WP_091696906.1.
- 3-Oxododecanoyl-CoA + H+ + NADH <=> (S)-3-Hydroxydodecanoyl-CoA + NAD+ in the cytosol. 3-hydroxyacyl-CoA dehydrogenase (3-oxododecanoyl-CoA) (EC 1.1.1.35), encoded by WP_091696308.1 or WP_091697831.1 or WP_091699618.1.
- (S)-3-Hydroxydodecanoyl-CoA + NAD+ => 3-Oxododecanoyl-CoA + H+ + NADH in the cytosol. 3-hydroxyacyl-CoA dehydrogenase (3-oxododecanoyl-CoA) (EC 1.1.1.35), encoded by WP_091696308.1 or WP_091696519.1.
- 3-Oxooctadecanoyl-CoA + H+ + NADH <=> (S)-3-Hydroxyoctadecanoyl-CoA + NAD+ in the cytosol. 3-hydroxyacyl-CoA dehydrogenase (3-oxooctadecanoyl-CoA), peroxisomal (EC 1.1.1.35), encoded by WP_091696308.1 or WP_091697831.1 or WP_091699618.1.
- (S)-3-Hydroxyoctadecanoyl-CoA + NAD+ => 3-Oxooctadecanoyl-CoA + H+ + NADH in the cytosol. 3-hydroxyacyl-CoA dehydrogenase (3-oxooctadecanoyl-CoA) (EC 1.1.1.35), encoded by WP_091696308.1.

Genes: WP_091694855.1, WP_091695512.1, WP_091696906.1, WP_091695652.1, WP_091694372.1, WP_091696363.1, WP_091696308.1, WP_091697474.1, WP_091697829.1, WP_091699248.1, WP_091697642.1, WP_091697831.1, WP_091699618.1, WP_091696519.1, WP_091694375.1, WP_091694364.1